Organism: Thermomonas carbonis. Proteins placed by automatic annotation (unreviewed entries).

Sub-pathway: D-ribose 5-phosphate from beta-D-ribopyranose
Step 2 of 2: ribokinase (EC 2.7.1.15). Genes: rbsK (H9L16_01905, A0A7G9SRE1)
  D-ribose + ATP = D-ribose 5-phosphate + ADP + H(+) [RHEA:13697]

Pathway: D-ribose degradation (carbohydrate metabolism) in Thermomonas carbonis.
